Pathway: Quorum sensing - Mycoplasmopsis phocirhinis
KEGG pathway mphi02024
Organism: Mycoplasmopsis phocirhinis (Prokaryotes > Bacteria > Mycoplasmatota > Mycoplasmopsis)
Genes are placed on KEGG's reference pathway by orthology. The organism may not use every step.
Only part of this genome's gene assignments is listed here.
Class: Cellular Processes > Cellular community - prokaryotes

[Genes]
- secA (EG856_02235): preprotein translocase subunit SecA [K03070; EC 7.4.2.8]
- secE (EG856_00445): preprotein translocase subunit SecE [K03073]
- secG (EG856_02530): preprotein translocase subunit SecG [K03075]
- secY (EG856_01210): preprotein translocase subunit SecY [K03076]
- ffh (EG856_03055): signal recognition particle subunit SRP54 [K03106; EC 3.6.5.4]
- ftsY (EG856_03025): fused signal recognition particle receptor [K03110]
- yidC (EG856_00035): membrane protein insertase YidC [K03217]
- EG856_02890: ABC transporter permease [K15581]
- EG856_02295: ABC transporter permease [K15582]
